# Peptidoglycan biosynthesis - Roseovarius pelagicus
KEGG pathway rpel00550
Organism: Roseovarius pelagicus (Prokaryotes > Bacteria > Alphaproteobacteria > Roseovarius)
Projected from a reference pathway through KEGG orthologs, so not all of it need apply to this organism.
Class: Metabolism > Glycan biosynthesis and metabolism

Reactions
- UDP-N-acetyl-alpha-D-glucosamine => UDP-N-acetyl-3-(1-carboxyvinyl)-D-glucosamine. Phosphoenolpyruvate + UDP-N-acetyl-alpha-D-glucosamine <=> UDP-N-acetyl-3-(1-carboxyvinyl)-D-glucosamine + Orthophosphate (R00660, EC 2.5.1.7). Catalysed by UDP-N-acetylglucosamine 1-carboxyvinyltransferase: murA (N7U68_16060).
- UDP-N-acetyl-3-(1-carboxyvinyl)-D-glucosamine => UDP-N-acetylmuramate. UDP-N-acetylmuramate + NAD+ <=> UDP-N-acetyl-3-(1-carboxyvinyl)-D-glucosamine + NADH + H+ (R03191, EC 1.3.1.98). Catalysed by UDP-N-acetylmuramate dehydrogenase: murB (N7U68_06055).
- UDP-N-acetylmuramate => UDP-N-acetylmuramoyl-L-alanine. ATP + UDP-N-acetylmuramate + L-Alanine <=> ADP + Orthophosphate + UDP-N-acetylmuramoyl-L-alanine (R03193, EC 6.3.2.8). Catalysed by UDP-N-acetylmuramate--alanine ligase: murC (N7U68_06070).
- UDP-N-acetylmuramoyl-L-alanine => UDP-N-acetylmuramoyl-L-alanyl-D-glutamate. ATP + UDP-N-acetylmuramoyl-L-alanine + D-Glutamate <=> ADP + Orthophosphate + UDP-N-acetylmuramoyl-L-alanyl-D-glutamate (R02783, EC 6.3.2.9). Catalysed by UDP-N-acetylmuramoylalanine--D-glutamate ligase: murD (N7U68_05915).
- UDP-N-acetylmuramoyl-L-alanyl-gamma-D-glutamyl-L-lysine + D-Alanyl-D-alanine => UDPMurNAc(oyl-L-Ala-D-gamma-Glu-L-Lys-D-Ala-D-Ala). ATP + UDP-N-acetylmuramoyl-L-alanyl-gamma-D-glutamyl-L-lysine + D-Alanyl-D-alanine <=> ADP + Orthophosphate + UDPMurNAc(oyl-L-Ala-D-gamma-Glu-L-Lys-D-Ala-D-Ala) (R04573, EC 6.3.2.10). Catalysed by UDP-N-acetylmuramoyl-tripeptide--D-alanyl-D-alanine ligase: murF (N7U68_05930).
- UDPMurNAc(oyl-L-Ala-D-gamma-Glu-L-Lys-D-Ala-D-Ala) + di-trans,poly-cis-Undecaprenyl phosphate => MurAc(oyl-L-Ala-D-gamma-Glu-L-Lys-D-Ala-D-Ala)-diphospho-undecaprenol. UDPMurNAc(oyl-L-Ala-D-gamma-Glu-L-Lys-D-Ala-D-Ala) + di-trans,poly-cis-Undecaprenyl phosphate <=> UMP + MurAc(oyl-L-Ala-D-gamma-Glu-L-Lys-D-Ala-D-Ala)-diphospho-undecaprenol (R05629, EC 2.7.8.13). Catalysed by phospho-N-acetylmuramoyl-pentapeptide-transferase: mraY (N7U68_05925).
- MurAc(oyl-L-Ala-D-gamma-Glu-L-Lys-D-Ala-D-Ala)-diphospho-undecaprenol => Undecaprenyl-diphospho-N-acetylmuramoyl-(N-acetylglucosamine)-L-alanyl-gamma-D-glutamyl-L-lysyl-D-alanyl-D-alanine. MurAc(oyl-L-Ala-D-gamma-Glu-L-Lys-D-Ala-D-Ala)-diphospho-undecaprenol + UDP-N-acetyl-alpha-D-glucosamine <=> Undecaprenyl-diphospho-N-acetylmuramoyl-(N-acetylglucosamine)-L-alanyl-gamma-D-glutamyl-L-lysyl-D-alanyl-D-alanine + UDP (R05662, EC 2.4.1.227). Catalysed by UDP-N-acetylglucosamine--N-acetylmuramyl-(pentapeptide) pyrophosphoryl-undecaprenol N-acetylglucosamine transferase: N7U68_06075.
- UDP-N-acetylmuramoyl-L-alanyl-D-glutamate => UDP-N-acetylmuramoyl-L-alanyl-gamma-D-glutamyl-meso-2,6-diaminopimelate. ATP + UDP-N-acetylmuramoyl-L-alanyl-D-glutamate + meso-2,6-Diaminoheptanedioate <=> ADP + Orthophosphate + UDP-N-acetylmuramoyl-L-alanyl-gamma-D-glutamyl-meso-2,6-diaminopimelate (R02788, EC 6.3.2.13). Catalysed by UDP-N-acetylmuramoyl-L-alanyl-D-glutamate--2,6-diaminopimelate ligase: N7U68_05935.
- UDP-N-acetylmuramoyl-L-alanyl-gamma-D-glutamyl-meso-2,6-diaminopimelate + D-Alanyl-D-alanine => UDP-N-acetylmuramoyl-L-alanyl-D-glutamyl-6-carboxy-L-lysyl-D-alanyl-D-alanine. ATP + UDP-N-acetylmuramoyl-L-alanyl-gamma-D-glutamyl-meso-2,6-diaminopimelate + D-Alanyl-D-alanine <=> ADP + Orthophosphate + UDP-N-acetylmuramoyl-L-alanyl-D-glutamyl-6-carboxy-L-lysyl-D-alanyl-D-alanine (R04617, EC 6.3.2.10). Catalysed by UDP-N-acetylmuramoyl-tripeptide--D-alanyl-D-alanine ligase: murF.
- UDP-N-acetylmuramoyl-L-alanyl-D-glutamyl-6-carboxy-L-lysyl-D-alanyl-D-alanine + di-trans,poly-cis-Undecaprenyl phosphate => Undecaprenyl-diphospho-N-acetylmuramoyl-L-alanyl-D-glutamyl-meso-2,6-diaminopimeloyl-D-alanyl-D-alanine. UDP-N-acetylmuramoyl-L-alanyl-D-glutamyl-6-carboxy-L-lysyl-D-alanyl-D-alanine + di-trans,poly-cis-Undecaprenyl phosphate <=> UMP + Undecaprenyl-diphospho-N-acetylmuramoyl-L-alanyl-D-glutamyl-meso-2,6-diaminopimeloyl-D-alanyl-D-alanine (R05630, EC 2.7.8.13). Catalysed by phospho-N-acetylmuramoyl-pentapeptide-transferase: mraY.
- Undecaprenyl-diphospho-N-acetylmuramoyl-L-alanyl-D-glutamyl-meso-2,6-diaminopimeloyl-D-alanyl-D-alanine => Undecaprenyl-diphospho-N-acetylmuramoyl-(N-acetylglucosamine)-L-alanyl-D-glutamyl-meso-2,6-diaminopimeloyl-D-alanyl-D-alanine. Undecaprenyl-diphospho-N-acetylmuramoyl-L-alanyl-D-glutamyl-meso-2,6-diaminopimeloyl-D-alanyl-D-alanine + UDP-N-acetyl-alpha-D-glucosamine <=> Undecaprenyl-diphospho-N-acetylmuramoyl-(N-acetylglucosamine)-L-alanyl-D-glutamyl-meso-2,6-diaminopimeloyl-D-alanyl-D-alanine + UDP (R05032, EC 2.4.1.227). Catalysed by UDP-N-acetylglucosamine--N-acetylmuramyl-(pentapeptide) pyrophosphoryl-undecaprenol N-acetylglucosamine transferase: N7U68_06075.
- UDP-N-acetyl-3-(1-carboxyvinyl)-D-glucosamine => UDP-N-acetylmuramate. UDP-N-acetylmuramate + NADP+ <=> UDP-N-acetyl-3-(1-carboxyvinyl)-D-glucosamine + NADPH + H+ (R03192, EC 1.3.1.98). Catalysed by UDP-N-acetylmuramate dehydrogenase: murB.
- D-Alanine <=> D-Alanyl-D-alanine. ATP + 2 D-Alanine <=> ADP + Orthophosphate + D-Alanyl-D-alanine (R01150, EC 6.3.2.4). Catalysed by D-alanine-D-alanine ligase: N7U68_06050.
- trans,trans-Farnesyl diphosphate => di-trans,poly-cis-Undecaprenyl diphosphate. trans,trans-Farnesyl diphosphate + 8 Isopentenyl diphosphate <=> di-trans,poly-cis-Undecaprenyl diphosphate + 8 Diphosphate (R06447, EC 2.5.1.31). Catalysed by undecaprenyl diphosphate synthase: N7U68_03365.
- di-trans,poly-cis-Undecaprenyl diphosphate => di-trans,poly-cis-Undecaprenyl phosphate. di-trans,poly-cis-Undecaprenyl diphosphate + H2O <=> di-trans,poly-cis-Undecaprenyl phosphate + Orthophosphate (R05627, EC 3.6.1.27). Catalysed by undecaprenyl-diphosphatase: N7U68_11675.

Other genes on the map
- mtgA (N7U68_11220): monofunctional biosynthetic peptidoglycan transglycosylase [K03814; EC 2.4.99.28]
- N7U68_01140: PBP1A family penicillin-binding protein [K05366; EC 2.4.99.28, 3.4.16.4]
- pbpC (N7U68_12695): penicillin-binding protein 1C [K05367; EC 2.4.99.28]
- mrdA (N7U68_10305): penicillin-binding protein 2 [K05515; EC 3.4.16.4]
- N7U68_05940: penicillin-binding protein 2 [K03587; EC 3.4.16.4]
- N7U68_19535: D-alanyl-D-alanine carboxypeptidase [K07258; EC 3.4.16.4]
- dacB (N7U68_15690): D-alanyl-D-alanine carboxypeptidase/D-alanyl-D-alanine-endopeptidase [K07259; EC 3.4.16.4, 3.4.21.-]
